# Vesicle trafficking > exocytic trafficking > exocytosis regulation > Exocyst-associated SCD complex

Organism: Spirodela polyrhiza
Source: MapMan bin assignment (PLAZA 5.0)

Vesicle trafficking > exocytic trafficking > exocytosis regulation > Exocyst-associated SCD complex > component SCD1 (1):
- Spipo21G0025200

Vesicle trafficking > exocytic trafficking > exocytosis regulation > Exocyst-associated SCD complex > component SCD2 (1):
Spipo4G0061800

Identifier: 22.5.2.1
Parent bin: Vesicle trafficking > exocytic trafficking > exocytosis regulation
Child terms with annotated genes: Vesicle trafficking > exocytic trafficking > exocytosis regulation > Exocyst-associated SCD complex > component SCD1 (1); Vesicle trafficking > exocytic trafficking > exocytosis regulation > Exocyst-associated SCD complex > component SCD2 (1)
